A pathway in Gallus gallus.

Steps of the pathway (the order is not curated; it follows the arrows of the diagram):
1. (Trastuzumab, Pertuzumab, Trastuzumab emtansine) inhibits (ERBB2, EGFR)
2. (ERBB2, EGFR) leads to Class 1 catalytic; Class 1 regulatory; Class 2; Class 3 (PIK3CA, PIK3CB, PIK3CG, PIK3CD, PIK3R1, PIK3R2, PIK3R3, PIK3R4, PIK3R5, PIK3R6, PIK3C2A, PIK3C2B, PIK3C2G)
3. Class 1 catalytic; Class 1 regulatory; Class 2; Class 3 (PIK3CA, PIK3CB, PIK3CG, PIK3CD, PIK3R1, PIK3R2, PIK3R3, PIK3R4, PIK3R5, PIK3R6, PIK3C2A, PIK3C2B, PIK3C2G) leads to (AKT1, AKT2, AKT3)
4. (AKT1, AKT2, AKT3) leads to MTOR:RPTOR complex
5. MTOR:RPTOR complex leads to CDK6:CCND1 complex
6. MTOR:RPTOR complex leads to CCND1:CDK4 complex
7. Growth factors binds (ERBB2, EGFR)
8. (ERBB2, EGFR) leads to (KRAS, H-RAS, N-RAS)
9. (KRAS, H-RAS, N-RAS) leads to RAF1
10. RAF1 leads to (MAP2K1, MAP2K2, MAP2K3, MAP2K4, MAP2K5, MAP2K6, MAP2K7)
11. INS binds IGF1R
12. IGF1R binds IRS1
13. IRS1 leads to Class 1 catalytic; Class 1 regulatory; Class 2; Class 3 (PIK3CA, PIK3CB, PIK3CG, PIK3CD, PIK3R1, PIK3R2, PIK3R3, PIK3R4, PIK3R5, PIK3R6, PIK3C2A, PIK3C2B, PIK3C2G)
14. (Lapatinib, Neratinib) inhibits (ERBB2, EGFR)
15. PI3Ki inhibits Class 1 catalytic; Class 1 regulatory; Class 2; Class 3 (PIK3CA, PIK3CB, PIK3CG, PIK3CD, PIK3R1, PIK3R2, PIK3R3, PIK3R4, PIK3R5, PIK3R6, PIK3C2A, PIK3C2B, PIK3C2G)
16. MEKi inhibits (MAP2K1, MAP2K2, MAP2K3, MAP2K4, MAP2K5, MAP2K6, MAP2K7)
17. Androgen leads to Estradiol (catalysed by CYP19A1)
18. Estradiol leads to Estradiol
19. (Letrozole, Anastrozole, Exemestane) inhibits CYP19A1
20. MAPK3 leads to CDK6:CCND1 complex
21. MAPK3 leads to CCND1:CDK4 complex
22. Everolimus inhibits MTOR:RPTOR complex
23. ESR1 binds Estradiol
24. ESR1 leads to CDK6:CCND1 complex
25. ESR1 leads to CCND1:CDK4 complex
26. (Tamoxifen, Toremifene) inhibits Estradiol
27. (Palbociclib, Ribociclib, Abemaciclib) inhibits CDK6:CCND1 complex
28. (Palbociclib, Ribociclib, Abemaciclib) inhibits CCND1:CDK4 complex
29. Fulvestrant inhibits Estradiol
30. BMP4 leads to CDKN1A
31. CDKN1A inhibits CDK6:CCND1 complex
32. CDKN1A inhibits CCND1:CDK4 complex
33. ALT leads to CDKN1B
34. CDKN1B inhibits CDK6:CCND1 complex
35. CDKN1B inhibits CCND1:CDK4 complex
36. CDKN1B inhibits CCNE1:CDK2 complex
37. Fangchinoline inhibits CDK6:CCND1 complex
38. Fangchinoline inhibits CCND1:CDK4 complex
39. Fangchinoline leads to CDKN1A
40. Fangchinoline inhibits CCNE1:CDK2 complex

Gene products (42): KRAS, H-RAS, N-RAS, RAF1, MAP2K1, MAP2K2, MAP2K3, MAP2K4, MAP2K5, MAP2K6, MAPK3, PIK3CA, PIK3CB, PIK3CG, PIK3CD, PIK3R1, PIK3R2, PIK3R3, PIK3R4, PIK3R5, PIK3R6, PIK3C2A, PIK3C2B, PIK3C2G, AKT1, AKT2, AKT3, ERBB2, EGFR, IGF1R, CCND1, CDK6, CCNE1, CDK2, CDKN1A, CDKN1B, MTOR, RPTOR, IRS1, CYP19A1, ESR1, INS

Small molecules: Trastuzumab (DrugBank DB00072), Pertuzumab (DrugBank DB06366), Trastuzumab emtansine (DrugBank DB05773), Letrozole (DrugBank DB01006), Anastrozole (DrugBank DB01217), Exemestane (DrugBank DB00990), Tamoxifen (DrugBank DB00675), Fulvestrant (DrugBank DB00947), BMP4, Fangchinoline (CHEBI:132893), ALT, MEKi (DrugBank DBCAT005740), Palbociclib (DrugBank DB09073), Ribociclib (DrugBank DB11730), Abemaciclib (DrugBank DB12001), PI3Ki (DrugBank DBCAT005750), Everolimus (DrugBank DB01590), Lapatinib (DrugBank DB01259), Androgen (CHEBI:50113), Neratinib (DrugBank DB11828), Estradiol (CHEBI:23965), Growth factors, Toremifene (DrugBank DB00539)

Pathway name: Cyclin-dependent kinase 4/6 inhibitors in breast cancer
Gallus gallus pathway, WikiPathways WP5497
This pathway was inferred from Homo sapiens pathway WP5497.gpml (WP5497_r142315) with a 81.0% conversion rate.
Classified as: drug pathway; breast cancer pathway; breast cancer; antineoplastic drug pathway

"Signaling pathways associated with tumorigenesis and combined treatments that alleviate drug resistance. Pharmaceutical CDK4/6 inhibitors palbociclib, ribociclib, and abemaciclib directly inhibit CDK4/6 activity. Moreover, the upstream mitogenic forces, including the canonical RAS-RAF-MEK-ERK pathway, heightened activity of the HER2-PI3K-AKT-mTOR axis, increase the cyclin D1 levels, activating CDK4/6 and promoting cellular progression to the S phase. Because of this foundation, PI3K, mTOR and MEK inhibitors induce synergistic anti-proliferative and pro-apoptotic effects, which lead to more durable cell cycle arrest and a delay to the onset of resistance. The Aromatase Inhibitors (AI), which inhibit the transformation of androgen into estradiol, thereby suppress breast cancer cell growth. Selective estrogen receptor modulator (SERM) and selective estrogen receptor downregulator (SERD) can affect estrogen receptors to produce the same inhibitory effect on tumor cells. ALT can keep p27 in a non-phosphorylated state, which is a stable form, and reduce both CDK2 and CDK4 activity. BMP4 and Fangchinoline can upregulate p21. Fangchinoline not only increases the level of CKIs (p21 and p27), but also inhibits cyclin D1/D3/E and CDK2/4/6. The ALT, BMP4 and Fangchinoline are still under preclinical study. In addition, clinical studies on the combination of CDK4/6 inhibitors with anti-HER2 therapy and immunotherapy are under way."  Source: Figure F2 in https://www.ncbi.nlm.nih.gov/pmc/articles/PMC6775706.  Derived from https://pfocr.wikipathways.org/figures/PMC6775706__jcav10p5504g002.html.

Diagram labels: Anti-HER2 therapy; Tyrosine kinase inhibitors (TKIs); PI3K; RAS; MEK; Aromatase inhibitors (AIs); AKT; mTORC1; ERK; mTORi; CDK4/6 inhibitors; Selective estrogen receptor modulator (SERM); Selective estrogen receptor degrader (SERD)
Notes on components:
- IGF1R: "IGFR" originally
- CCND1: "Cyclin D1" originally
- CDKN1A: "p21" originally
- CDKN1B: "nonphorphorylated p27" originally. Also in original caption: "Fangchinoline not only increases the level of CKIs (p21 and p27)".
- Trastuzumab emtansine: "T-DM1" originally
- CYP19A1: "p21" originally
- ESR1: "p21" originally
- INS: "Insulin" originally
References:
- Niu Y et al. (2019) Cyclin-Dependent Kinases 4/6 Inhibitors in Breast Cancer: Current Status, Resistance, and Combination Strategies. J Cancer. PMID 31632494